ecModel_batch_curated (Yeast-Species-GEMs, ec_Lachancea_thermotolerans_GEM): beta-Alanine metabolism
Organism: Lachancea thermotolerans
18 reactions and 12 genes.

- acetaldehyde + H2O + NADP(+) → acetate + 2 H+ + NADPH in the cytoplasm. aldehyde dehydrogenase (acetaldehyde, NADP) (EC 1.2.1.4), encoded by ALD6.
- acetaldehyde + H2O + NAD → acetate + 2 H+ + NADH in the mitochondrion. aldehyde dehydrogenase (acetylaldehyde, NAD) (EC 1.2.1.5), encoded by ALD4.
- acetaldehyde + H2O + NADP(+) → acetate + 2 H+ + NADPH in the mitochondrion. aldehyde dehydrogenase (acetylaldehyde, NADP) (EC 1.2.1.5), encoded by ALD5 or ALD4.
- H2O + indol-3-ylacetaldehyde + NAD → 2 H+ + indole-3-acetate + NADH in the mitochondrion. aldehyde dehydrogenase (indole-3-acetaldehyde, NAD) (EC 1.2.1.5), encoded by ALD4.
- H2O + indol-3-ylacetaldehyde + NADP(+) → 2 H+ + indole-3-acetate + NADPH in the cytoplasm. aldehyde dehydrogenase (indole-3-acetaldehyde, NADP) (EC 1.2.1.4), encoded by ALD6.
- H2O + indol-3-ylacetaldehyde + NADP(+) → 2 H+ + indole-3-acetate + NADPH in the mitochondrion. aldehyde dehydrogenase (indole-3-acetaldehyde, NADP) (EC 1.2.1.5), encoded by ALD5 or ALD4.
- H2O + NAD + phenylacetaldehyde → 2 H+ + NADH + phenylacetic acid in the cytoplasm. aldehyde dehydrogenase (phenylacetaldehyde, NAD) (EC 1.2.1.3), encoded by ALD3 or ALD2.
- 4-aminobutanal + H2O + NAD → gamma-aminobutyrate + 2 H+ + NADH in the mitochondrion. Aminobutyraldehyde dehydrogenase (EC 1.2.1.5), encoded by ALD4.
- H2O + N(1)-acetylspermine + oxygen → 3-aminopropanal + hydrogen peroxide + N(1)-acetylspermidine in the cytoplasm. poylamine oxidase (EC 1.5.3.17), encoded by FMS1.
- 3-aminopropanal + H2O + NAD → beta-alanine + 2 H+ + NADH in the cytoplasm. aldehyde dehydrogenase (3-aminopropanal, NAD) (EC 1.2.1.3), encoded by HFD1 or ALD3 or ALD2.
- (R)-pantoate + ATP + beta-alanine → (R)-pantothenate + AMP + diphosphate + H+ in the cytoplasm. pantothenate synthase (EC 6.3.2.1), encoded by PAN6.
- H2O + N(1)-acetylspermidine + oxygen → 3-aminopropanal + hydrogen peroxide + N-acetylputrescine in the cytoplasm. polyamine oxidase (EC 1.5.3.17), encoded by FMS1.
- putrescine + S-adenosylmethioninamine → 5'-S-methyl-5'-thioadenosine + H+ + spermidine in the cytoplasm. spermidine synthase (EC 2.5.1.16), encoded by SPE3.
- S-adenosylmethioninamine + spermidine → 5'-S-methyl-5'-thioadenosine + H+ + spermine in the cytoplasm. spermine synthase (EC 2.5.1.22), encoded by SPE4.
- H2O + oxygen + spermine → 3-aminopropanal + hydrogen peroxide + spermidine in the cytoplasm. poylamine oxidase (EC 1.5.3.17), encoded by FMS1.
- acetaldehyde + H2O + NAD → acetate + H+ + NADH in the cytoplasm. acetaldehyde dehydrogenase (EC 1.2.1.3), encoded by HFD1 or ALD2 or ALD5 or ALD4.
- 2-oxoglutarate + gamma-aminobutyrate → L-glutamate + succinic semialdehyde in the cytoplasm. 4-aminobutyrate transaminase (EC 2.6.1.19), encoded by UGA1.
- H+ + L-glutamate + 4.6874e-06 prot_C5DIP3 → CO2 + gamma-aminobutyrate in the cytoplasm. glutamate decarboxylase (No1), encoded by GAD1.

Genes: UGA1, HFD1, ALD3, ALD2, ALD6, ALD4, ALD5, PAN6, FMS1, SPE3, SPE4, GAD1